Inositol phosphate metabolism - Salimicrobium jeotgali
KEGG pathway sje00562
Organism: Salimicrobium jeotgali (Prokaryotes > Bacteria > Bacilli > Salimicrobium)
Derived from the reference map by orthology, which does not show that the pathway is active here.
Class: Metabolism > Carbohydrate metabolism

Reactions:
  1D-myo-Inositol 3-phosphate => myo-Inositol. 1D-myo-Inositol 3-phosphate + H2O <=> myo-Inositol + Orthophosphate (R01187, EC 3.1.3.25). Catalysed by myo-inositol-1(or 4)-monophosphatase: AAV35_007645.
  Inositol 1-phosphate => myo-Inositol. Inositol 1-phosphate + H2O <=> myo-Inositol + Orthophosphate (R01185, EC 3.1.3.25). Catalysed by myo-inositol-1(or 4)-monophosphatase: AAV35_007645.
  Glycerone phosphate => D-Glyceraldehyde 3-phosphate. D-Glyceraldehyde 3-phosphate <=> Glycerone phosphate (R01015, EC 5.3.1.1). Catalysed by triosephosphate isomerase (TIM): AAV35_003515.
  myo-Inositol 4-phosphate => myo-Inositol. myo-Inositol 4-phosphate + H2O <=> myo-Inositol + Orthophosphate (R01186, EC 3.1.3.25). Catalysed by myo-inositol-1(or 4)-monophosphatase: AAV35_007645.
  scyllo-Inositol <=> 2,4,6/3,5-Pentahydroxycyclohexanone. scyllo-Inositol + NADP+ <=> 2,4,6/3,5-Pentahydroxycyclohexanone + NADPH + H+ (R09954, EC 1.1.1.-). Catalysed by scyllo-inositol 2-dehydrogenase (NADP+): AAV35_001530.
